NADH dehydrogenase in Paenarthrobacter aurescens TC1 ATCC BAA-1386

Genome GCF_000014925.1 (Actinomycetota); 1 of 15 orthologous groups present.

- NuoL, Membrane H+-translocase/NADH:ubiquinone oxidoreductase subunit 5 (chain L)/Multisubunit Na+/H+ antiporter, MnhA subunit (COG1009; EC 7.1.1.2): AAUR_RS18365 (WP_011776294.1, 1005 aa)
  a ubiquinone + NADH + 5 H(+)(in) = a ubiquinol + NAD(+) + 4 H(+)(out)
Not found in this genome: NuoB (COG0377), NuoD (COG0649), NuoK (COG0713), NuoA (COG0838), NuoJ (COG0839), NuoC (COG0852), NuoH (COG1005), NuoN (COG1007), NuoM (COG1008), NuoG (COG1034), NuoI (COG1143), NuoF (COG1894), NuoE (COG1905), NDUFA12 (COG3761)
